Organism: Homo sapiens

Predicted complexes listed under this subunit:
- [this subunit], VMA22, ATP6V0A4 [hu.MAP3]
- ASS1, ECSCR, [this subunit], ATP6V0A4 [hu.MAP3]
- ATP6V0E1, SLC14A1, [this subunit], VMA12, VMA22, ATP6V0A4 [hu.MAP3]
- ATP6V0C, SLC14A1, [this subunit], VMA12, ATP6V0D2, VMA22, ATP6V0A4 [hu.MAP3]
- WDHD1, SCAF4, SVIL, OXCT1, PLAUR, SELENBP1, [this subunit], PLBD2, COA7, SDHAF2 [Havugimana2012]
- ATP6V0C, SLC14A1, [this subunit], CYBRD1, KIAA2013, VMA12, ATP6V0D2, GPRC5A, VMA22, ATP6V0A4 [hu.MAP3]
- ATP6V0C, SLC14A1, ATP6AP1, [this subunit], CYBRD1, KIAA2013, VMA12, CALHM5, ATP6V0D2, GPRC5A, VMA22, ATP6V0A4 [hu.MAP3]

Subunit: VMA21